# Ubiquinone and other terpenoid-quinone biosynthesis - Rhizobium indicum
KEGG pathway rii00130
Organism: Rhizobium indicum (Prokaryotes > Bacteria > Alphaproteobacteria > Rhizobium)
The steps and any description are KEGG's general ones. This genome's genes are matched to them by orthology.
Class: Metabolism > Metabolism of cofactors and vitamins

Ubiquinone (UQ), also called coenzyme Q, and plastoquinone (PQ) are electron carriers in oxidative phosphorylation and photosynthesis, respectively. The quinoid nucleus of ubiquinone is derived from the shikimate pathway; 4-hydroxybenzoate is directly formed from chorismate in bacteria, while it can be formed from either chorismate or tyrosine in yeast. The following biosynthesis of terpenoid moiety involves reactions of prenylation, decarboxylation, and three hydroxylations alternating with three methylations. The order of these reactions are somewhat different between bacteria and yeast. Phylloquinone (vitamin K1), menaquinone (vitamin K2), and tocopherol (vitamin E) are fat-soluble vitamins. Phylloquinone is a compound present in all photosynthetic plants serving as a cofactor for photosystem I-mediated electron transport. Menaquinone is an obligatory component of the electron-transfer pathway in bacteria.

## Ubiquinone biosynthesis, prokaryotes, chorismate (+ polyprenyl-PP) => ubiquinol (module M00117, partly present)
(1) Chorismate <=> 4-Hydroxybenzoate. Reaction R01302. No gene is listed for this step.
(2) 4-Hydroxybenzoate + all-trans-Polyprenyl diphosphate => 4-Hydroxy-3-polyprenylbenzoate. all-trans-Polyprenyl diphosphate + 4-Hydroxybenzoate <=> 4-Hydroxy-3-polyprenylbenzoate + Diphosphate (R05000, EC 2.5.1.39). Catalysed by 4-hydroxybenzoate polyprenyltransferase: FFM53_008375, FFM53_023025.
(3) 4-Hydroxy-3-polyprenylbenzoate => 2-Polyprenylphenol. 2-Polyprenylphenol + CO2 <=> 4-Hydroxy-3-polyprenylbenzoate (R04985, EC 4.1.1.98). Catalysed by flavin prenyltransferase: FFM53_014715.
(4) 2-Polyprenylphenol => 2-Polyprenyl-6-hydroxyphenol. Reaction R08768. No gene is listed for this step.
(5) 2-Polyprenyl-6-hydroxyphenol => 2-Polyprenyl-6-methoxyphenol. 2-Polyprenyl-6-hydroxyphenol + S-Adenosyl-L-methionine <=> 2-Polyprenyl-6-methoxyphenol + S-Adenosyl-L-homocysteine (R08769, EC 2.1.1.222). Catalysed by 2-polyprenyl-6-hydroxyphenyl methylase / 3-demethylubiquinone-9 3-methyltransferase: ubiG (FFM53_015630).
(6) 2-Polyprenyl-6-methoxyphenol => 2-Methoxy-6-all-trans-polyprenyl-1,4-benzoquinol. 2-Polyprenyl-6-methoxyphenol + Oxygen <=> 2-Methoxy-6-all-trans-polyprenyl-1,4-benzoquinol + H2O (R12658, EC 1.14.13.-). Catalysed by 2-octaprenyl-6-methoxyphenol hydroxylase: FFM53_002090, FFM53_014175.
(7) 2-Methoxy-6-all-trans-polyprenyl-1,4-benzoquinol => 5-Methoxy-2-methyl-3-(all-trans-polyprenyl)benzene-1,4-diol. S-Adenosyl-L-methionine + 2-Methoxy-6-all-trans-polyprenyl-1,4-benzoquinol <=> S-Adenosyl-L-homocysteine + 5-Methoxy-2-methyl-3-(all-trans-polyprenyl)benzene-1,4-diol (R09737, EC 2.1.1.201). Catalysed by demethylmenaquinone methyltransferase / 2-methoxy-6-polyprenyl-1,4-benzoquinol methylase: ubiE (FFM53_011410).
(8) 5-Methoxy-2-methyl-3-(all-trans-polyprenyl)benzene-1,4-diol => 3-Demethylubiquinol. Reaction R12067. No gene is listed for this step.
(9) 3-Demethylubiquinol => Ubiquinol. S-Adenosyl-L-methionine + 3-Demethylubiquinol <=> S-Adenosyl-L-homocysteine + Ubiquinol (R12657, EC 2.1.1.64). Catalysed by 2-polyprenyl-6-hydroxyphenyl methylase / 3-demethylubiquinone-9 3-methyltransferase: ubiG.

## Further reactions
- Demethylmenaquinol => Menaquinol. Demethylmenaquinol + S-Adenosyl-L-methionine <=> Menaquinol + S-Adenosyl-L-homocysteine (R09736, EC 2.1.1.163). Catalysed by demethylmenaquinone methyltransferase / 2-methoxy-6-polyprenyl-1,4-benzoquinol methylase: ubiE.
- Phylloquinone => Phylloquinol. Phylloquinone + NADH + H+ <=> Phylloquinol + NAD+ (R03816, EC 1.6.5.2). Catalysed by NAD(P)H dehydrogenase (quinone): FFM53_023470; NAD(P)H dehydrogenase (quinone): wrbA (FFM53_003445); NAD(P)H dehydrogenase (quinone): FFM53_021785.
- Menaquinone => Menaquinol. Menaquinone + H+ + NADH <=> Menaquinol + NAD+ (R02964, EC 1.6.5.2). Catalysed by NAD(P)H dehydrogenase (quinone): FFM53_023470; NAD(P)H dehydrogenase (quinone): wrbA; NAD(P)H dehydrogenase (quinone): FFM53_021785.
- 3-(4-Hydroxyphenyl)pyruvate => Homogentisate. 3-(4-Hydroxyphenyl)pyruvate + Oxygen <=> Homogentisate + CO2 (R02521, EC 1.13.11.27). Catalysed by 4-hydroxyphenylpyruvate dioxygenase: hppD (FFM53_003505).
- 2-Polyprenyl-6-methoxyphenol + Oxygen <=> 2-Polyprenyl-6-methoxy-1,4-benzoquinone + H2O (R08773, EC 1.14.13.-). Catalysed by 2-octaprenyl-6-methoxyphenol hydroxylase: FFM53_002090, FFM53_014175.
- 2-Polyprenyl-6-methoxy-1,4-benzoquinone + S-Adenosyl-L-methionine <=> 2-Polyprenyl-3-methyl-6-methoxy-1,4-benzoquinone + S-Adenosyl-L-homocysteine (R08774). Catalysed by demethylmenaquinone methyltransferase / 2-methoxy-6-polyprenyl-1,4-benzoquinol methylase: ubiE.
